Lipoprotein biosynthesis (diacylglyceryl transfer) in Dickeya chrysanthemi Ech1591

Class: Protein modification. Proteins placed by automatic annotation (unreviewed entries).

Member: phosphatidylglycerol--prolipoprotein diacylglyceryl transferase (EC 2.5.1.145). Genes: lgt (Dd1591_3196, C6CHR1)
  L-cysteinyl-[prolipoprotein] + a 1,2-diacyl-sn-glycero-3-phospho-(1'-sn-glycerol) = an S-1,2-diacyl-sn-glyceryl-L-cysteinyl-[prolipoprotein] + sn-glycerol 1-phosphate + H(+) [RHEA:56712]
